# Glycerophospholipid metabolism - Pseudobdellovibrio exovorus
KEGG pathway bex00564
Organism: Pseudobdellovibrio exovorus (Prokaryotes > Bacteria > Bdellovibrionota > Pseudobdellovibrio)
Derived from the reference map by orthology, which does not show that the pathway is active here.
Only part of this genome's gene assignments is listed here.
Class: Metabolism > Lipid metabolism

Phosphatidylethanolamine (PE) biosynthesis, PA => PS => PE (module M00093, complete in this genome):
1. Phosphatidate => CDP-diacylglycerol. Reaction R01799.
2. CDP-diacylglycerol => Phosphatidylserine. CDP-diacylglycerol + L-Serine <=> CMP + Phosphatidylserine (R01800, EC 2.7.8.8). Catalysed by CDP-diacylglycerol---serine O-phosphatidyltransferase: A11Q_542.
3. Phosphatidylserine => Phosphatidylethanolamine. Phosphatidylserine <=> Phosphatidylethanolamine + CO2 (R02055, EC 4.1.1.65). Catalysed by phosphatidylserine decarboxylase: A11Q_1101.

Further reactions:
  sn-Glycero-3-phosphocholine => sn-Glycerol 3-phosphate + Choline. sn-Glycero-3-phosphocholine + H2O <=> Choline + sn-Glycerol 3-phosphate (R01030, EC 3.1.4.46). Catalysed by glycerophosphoryl diester phosphodiesterase: A11Q_1407.
  sn-Glycerol 3-phosphate <=> Glycerone phosphate. sn-Glycerol 3-phosphate + FAD <=> Glycerone phosphate + FADH2 (R00848, EC 1.1.5.3). Catalysed by glycerol-3-phosphate dehydrogenase: A11Q_2296.
  sn-Glycero-3-phosphoethanolamine => Ethanolamine + sn-Glycerol 3-phosphate. sn-Glycero-3-phosphoethanolamine + H2O <=> Ethanolamine + sn-Glycerol 3-phosphate (R01470, EC 3.1.4.46). Catalysed by glycerophosphoryl diester phosphodiesterase: A11Q_1407.
  CDP-diacylglycerol => Phosphatidylglycerophosphate. CDP-diacylglycerol + sn-Glycerol 3-phosphate <=> CMP + Phosphatidylglycerophosphate (R01801, EC 2.7.8.5). Catalysed by CDP-diacylglycerol---glycerol-3-phosphate 3-phosphatidyltransferase: A11Q_1381.
  Phosphatidylglycerophosphate => Phosphatidylglycerol. Phosphatidylglycerophosphate + H2O <=> Phosphatidylglycerol + Orthophosphate (R02029, EC 3.1.3.27). Catalysed by phosphatidylglycerophosphatase A: A11Q_554.
  Phosphatidylglycerol => Cardiolipin. 2 Phosphatidylglycerol <=> Cardiolipin + Glycerol (R07390, EC 2.7.8.-). Catalysed by cardiolipin synthase A/B: A11Q_355.
  Phosphatidylglycerol => Cardiolipin. Phosphatidylglycerol + Phosphatidylethanolamine <=> Cardiolipin + Ethanolamine (R11062, EC 2.7.8.-). Catalysed by cardiolipin synthase C: A11Q_1018.

Other genes on the map:
  A11Q_1979: lysophospholipase [K01048; EC 3.1.1.5]

Modules complete in this genome:
  Phosphatidylethanolamine (PE) biosynthesis, PA => PS => PE (M00093)
